A KEGG organism pathway
Organism: Xanthomonas vesicatoria (Prokaryotes > Bacteria > other Gammaproteobacteria > Xanthomonas)
Projected from a reference pathway through KEGG orthologs, so not all of it need apply to this organism.

Reaction sequence 1
Step 1: D-Glucose 1-phosphate => dTDP-glucose. dTTP + D-Glucose 1-phosphate <=> Diphosphate + dTDP-glucose (R02328, EC 2.7.7.24). Catalysed by glucose-1-phosphate thymidylyltransferase: BJD12_08820.
Step 2: dTDP-glucose => dTDP-4-oxo-6-deoxy-D-glucose. dTDP-glucose <=> dTDP-4-oxo-6-deoxy-D-glucose + H2O (R06513, EC 4.2.1.46). Catalysed by dTDP-glucose 4,6-dehydratase: BJD12_08825.
Step 3: dTDP-4-oxo-6-deoxy-D-glucose <=> dTDP-4-dehydro-beta-L-rhamnose (R06514, EC 5.1.3.13). Catalysed by dTDP-4-dehydrorhamnose 3,5-epimerase: BJD12_08815.
Step 4: dTDP-4-dehydro-beta-L-rhamnose => dTDP-L-rhamnose. dTDP-L-rhamnose + NADP+ <=> dTDP-4-dehydro-beta-L-rhamnose + NADPH + H+ (R02777, EC 1.1.1.133). Catalysed by dTDP-4-dehydrorhamnose reductase: BJD12_08810.

Further reactions
D-Glucose 1-phosphate <=> D-Glucose 6-phosphate (R08639, EC 5.4.2.2). Catalysed by phosphomannomutase / phosphoglucomutase: BJD12_08795, BJD12_10415.
1D-myo-Inositol 3-phosphate => myo-Inositol. 1D-myo-Inositol 3-phosphate + H2O <=> myo-Inositol + Orthophosphate (R01187, EC 3.1.3.25). Catalysed by myo-inositol-1(or 4)-monophosphatase: BJD12_02960.
D-Glucose => D-Glucose 6-phosphate. ATP + D-Glucose <=> ADP + D-Glucose 6-phosphate (R00299, EC 2.7.1.2). Catalysed by glucokinase: BJD12_02235, BJD12_06195, BJD12_06430.

The pathway described above: Streptomycin biosynthesis - Xanthomonas vesicatoria
KEGG pathway xve00521
Class: Metabolism > Biosynthesis of other secondary metabolites

Modules complete in this genome
dTDP-L-Rha biosynthesis, Glc-1P => dTDP-L-Rha (M00793)
